Flp/Tad pili in Marisediminicola antarctica ZS314

Genome GCF_009930795.1 (Actinomycetota); 3 of 12 orthologous groups present.

- CpaF, Flp/Tad pilus assembly ATPase CpaF/TadA (COG4962): BHD05_RS00405 (WP_161884685.1, 365 aa), BHD05_RS07435 (WP_161885869.1, 410 aa)
- TadB, Flp/Tad pilus assembly platform protein TadB (COG4965): BHD05_RS00400 (WP_161884684.1, 308 aa), BHD05_RS07440 (WP_161885870.1, 287 aa)
- TadC, Flp/Tad pilus assembly platform protein TadC (COG2064): BHD05_RS00400 (WP_161884684.1, 308 aa), BHD05_RS07445 (WP_236966704.1, 315 aa)
Not found in this genome: CpaA (COG4960), CpaB (COG3745), CpaC (COG4964), CpaE (COG4963), Flp (COG3847), RcpB (COG6008), TadD (COG5010), TadE (COG4961), TadF (COG6007)
